(R)-noradrenaline biosynthesis in Bubo bubo

Class: Catecholamine biosynthesis. Proteins placed by automatic annotation (unreviewed entries).

Sub-pathway: (R)-noradrenaline from dopamine
Step 1 of 1: dopamine beta-monooxygenase (EC 1.14.17.1). Genes: ENSBOBG00000006585.1 (A0A8C0EVQ0)
  dopamine + 2 L-ascorbate + O2 = (R)-noradrenaline + 2 monodehydro-L-ascorbate radical + H2O [RHEA:19117]
